L-isoleucine biosynthesis in Streptomyces griseorubiginosus

Class: Amino-acid biosynthesis. Proteins placed by automatic annotation (unreviewed entries).

Sub-pathway: 2-oxobutanoate from pyruvate
Step 1 of 3: (R)-citramalate synthase (EC 2.3.3.21). Genes: AQJ54_05645 (A0A101SAU7)
  pyruvate + acetyl-CoA + H2O = (3R)-citramalate + CoA + H(+) [RHEA:19045]

Sub-pathway: L-isoleucine from 2-oxobutanoate
Step 1 of 4: acetolactate synthase (EC 2.2.1.6). Genes: AQJ54_05555 (A0A101SB38), AQJ54_05560 (A0A117P6G0)
  2 pyruvate + H(+) = (2S)-2-acetolactate + CO2 [RHEA:25249]
Step 2 of 4: ketol-acid reductoisomerase (NADP(+)) (EC 1.1.1.86); ketol-acid reductoisomerase [NAD(P)(+)] (EC 1.1.1.383). Genes: ilvC (AQJ54_05565, A0A117P6B9)
  (2R)-2,3-dihydroxy-3-methylbutanoate + NADP(+) = (2S)-2-acetolactate + NADPH + H(+) [RHEA:22068]
  (2R,3R)-2,3-dihydroxy-3-methylpentanoate + NADP(+) = (S)-2-ethyl-2-hydroxy-3-oxobutanoate + NADPH + H(+) [RHEA:13493]
Step 3 of 4: dihydroxy-acid dehydratase (EC 4.2.1.9). Genes: ilvD (AQJ54_31890, A0A124GU06)
  (2R)-2,3-dihydroxy-3-methylbutanoate = 3-methyl-2-oxobutanoate + H2O [RHEA:24809]
  (2R,3R)-2,3-dihydroxy-3-methylpentanoate = (S)-3-methyl-2-oxopentanoate + H2O [RHEA:27694]
Step 4 of 4: branched-chain-amino-acid transaminase (EC 2.6.1.42). Genes: AQJ54_05620 (A0A117R4F7)
  L-valine + 2-oxoglutarate = 3-methyl-2-oxobutanoate + L-glutamate [RHEA:24813]
  L-leucine + 2-oxoglutarate = 4-methyl-2-oxopentanoate + L-glutamate [RHEA:18321]
  L-isoleucine + 2-oxoglutarate = (S)-3-methyl-2-oxopentanoate + L-glutamate [RHEA:24801]
